EMBL GEMs Amycolatopsis saalfeldensis DSM 44993, a genome-scale metabolic model of Amycolatopsis saalfeldensis DSM 44993: subsystems with one or two reactions
The model file names no subsystems; reactions are grouped by the subsystem or pathway that their identifiers have in BiGG, VMH, KEGG or MetaCyc, so a group may be only a fragment of its pathway.

Glycolysis
1. Dehydrogluconokinase, EC 2.7.1.13
   ATP + 2 H+ + 2-Dehydro-D-gluconate -> ADP + 6-Phospho-2-dehydro-D-gluconate  (cytosol)
   Genes: WP_091617042.1
2. Phosphogluconate 2 dehydrogenase, EC 1.1.1.43
   NADPH + 6-Phospho-2-dehydro-D-gluconate <-> 6-Phospho-D-gluconate + 2 H+ + NADP+  (cytosol)
   Genes: WP_091623436.1

Benzoate degradation
1. 3-oxoadipyl-CoA thiolase, EC 2.3.1.174
   CoA + 3-Oxoadipyl-CoA -> Acetyl-CoA + Succinyl-CoA  (cytosol)
   Genes: WP_091623449.1

Urea cycle and metabolism of amino groups
1. 4-Aminobutyraldehyde:NAD+ oxidoreductase, EC 1.2.1.3
   4-Aminobutanal + H2O + NADP+ -> 4-Aminobutanoate + 2 H+ + NADPH  (cytosol)
   Genes: WP_091612603.1

Aminosugars metabolism
1. Phosphoacetylglucosamine mutase, EC 5.4.2.3
   N-Acetyl-D-glucosamine 6-phosphate <-> N-Acetyl-D-glucosamine 1-phosphate  (cytosol)
   Genes: WP_091623807.1

Purine synthesis
1. Adenosine kinase
   Adenosine + GTP -> AMP + GDP + H+  (cytosol)
   Genes: WP_091629389.1
2. Adenosine kinase
   Adenosine + DGTP -> AMP + DGDP + H+  (cytosol)
   Genes: WP_091629389.1

Transport of unknown mechanism
1. Acetamide transport, extracellular
   Acetamide [extracellular space] <-> Acetamide [cytosol]

Thiamine metabolism
1. 4 amino 5 hydroxymethyl 2 methylpyrimidine synthetase
   5-amino-1-(5-phospho-D-ribosyl)imidazole + 2 H+ -> 4-Amino-5-hydroxymethyl-2-methylpyrimidine + Glycolaldehyde + Phosphate  (cytosol)
   Genes: WP_091617511.1

IMP Biosynthesis
1. Phosphoribosylaminoimidazole carboxylase, EC 4.1.1.21
   5-amino-1-(5-phospho-D-ribosyl)imidazole + CO2 <-> 5-amino-1-(5-phospho-D-ribosyl)imidazole-4-carboxylate + H+  (cytosol)
   Genes: (WP_091611988.1 and WP_091629238.1) or (WP_091629238.1 and WP_091629239.1)

Amino Acid Metabolism
1. L-alanine dehydrogenase, EC 1.4.1.1
   L-Alanine + H2O + NAD+ -> H+ + NADH + Ammonium + Pyruvate  (cytosol)
   Genes: WP_091611838.1 or WP_091616880.1
2. Ornithine transacetylase, EC 2.3.1.35
   N2-Acetyl-L-ornithine + L-Glutamate <-> N-Acetyl-L-glutamate + Ornithine  (cytosol)
   Genes: WP_091617056.1 or WP_091627188.1

Purine metabolism
1. Allantoin transport in via proton symport
   Allantoin [extracellular space] + H+ [extracellular space] <-> Allantoin [cytosol] + H+ [cytosol]
   Genes: WP_091619312.1 or WP_091627656.1
2. Nucleoside diphosphate kinase  ATPIDP, EC 2.7.4.6
   ATP + IDP -> ADP + ITP  (cytosol)
   Genes: WP_091619433.1 or WP_091629284.1

Ubiquinone Biosynthesis
1. S-adenosylmethione:2-demthylmenaquinone methyltransferase (menaquinone 8)
   2-Demethylmenaquinone 8 + S-Adenosyl-L-methionine + H+ -> S-Adenosyl-L-homocysteine + Menaquinol 8  (cytosol)
   Genes: WP_091618394.1

Starch metabolism
1. Amylose hydrolysis by alpha-1,4-amylase
   199 H2O + Amylose (n=300 repeat units, alpha-1,4-glc) -> 100 D-Glucose + 100 Maltose  (extracellular space)
   Genes: WP_091627791.1

ATP-driven transport
1. L-arginine transport via ABC system, EC 3.6.3.21
   ATP [cytosol] + H2O [cytosol] + L-Arginine [extracellular space] -> ADP [cytosol] + L-Arginine [cytosol] + H+ [cytosol] + Phosphate [cytosol]
   Genes: WP_091625196.1 and WP_091625201.1 and WP_091625204.1

Urea cycle/amino group metabolism
1. Arginase, EC 3.5.3.1
   L-Arginine + H2O -> Ornithine + Urea  (cytosol)
   Genes: WP_091623293.1

Alternate Carbon and Nitrogen source, Amines and Polyamines Metabolism
1. Betaine-aldehyde dehydrogenase, EC 1.2.1.8
   Betaine aldehyde + H2O + NADP+ -> Glycine betaine + 2 H+ + NADPH  (cytosol)
   Genes: WP_091616387.1 or WP_091627726.1
2. CHOLINE-SULFATASE-RXN, EC 3.1.6.6
   H2O + Choline sulfate -> Choline + H+ + Sulfate  (cytosol)
   Genes: WP_091612988.1

Transport, ABC system
1. Choline sulfate ABC transporter
   ATP [cytosol] + H2O [cytosol] + Choline sulfate [periplasm] -> ADP [cytosol] + H+ [cytosol] + Phosphate [cytosol] + Choline sulfate [cytosol]
   Genes: WP_091618314.1 and WP_091628748.1 and WP_091628820.1

Folate biosynthesis
1. Dihydroneopterin aldolase
   Dihydroneopterin -> Glycolaldehyde + 2 Amino 4 hydroxy 6 hydroxymethyl 7 8 dihydropteridine  (cytosol)

UTP/CTP de novo Synthesis
1. DHORD3, EC 1.3.3.1
   (S)-Dihydroorotate + Menaquinone 6 <-> Orotate + Menaquinol 6  (cytosol)
   Genes: WP_091616740.1

Methane metabolism
1. Formate dehydrogenase, EC 1.2.1.2
   Formate + NAD+ -> CO2 + NADH  (cytosol)
   Genes: WP_091614081.1 or (WP_091619462.1 and WP_091619481.1)

Respiratory chain
1. FRDO, EC 1.18.1.2
   NADP+ + Reduced ferredoxin <-> H+ + NADPH + Oxidized ferredoxin  (cytosol)
   Genes: WP_091618415.1 and WP_091618416.1

One carbon pool by folate
1. Glycine cleavage complex, EC 2.1.2.10
   5,6,7,8-Tetrahydrofolate + S Aminomethyldihydrolipoylprotein -> 5,10-Methylenetetrahydrofolate + Ammonium + Dihydrolipolprotein  (cytosol)
   Genes: WP_091623364.1 or (WP_091613260.1 and WP_091623364.1)

Glucan Metabolism
1. Glucan hydrolysis by beta-1,4- and beta-1,3 glucosidase
   3 H2O + Beta-1,3/1,4-glucan (Barley, n=4, Glc beta1->3,4 Glc) -> 4 D-Glucose  (cytosol)
   Genes: WP_091616935.1 or WP_091617229.1 or WP_091617534.1
2. Glucan hydrolysis by beta-1,4- and beta-1,3 glucosidase
   5 H2O + Beta-1,3/1,4-glucan (Barley, n=6, Glc beta1->3,4 Glc) -> 6 D-Glucose  (cytosol)
   Genes: WP_091616935.1 or WP_091617229.1 or WP_091617534.1

Glyoxylate and dicarboxylate metabolism
1. Glycolate oxidase, EC 1.1.3.15
   Glycolate + O2 -> Glyoxylate + Hydrogen peroxide  (cytosol)
   Genes: WP_091611750.1 or WP_091625405.1
2. Glyoxylate oxidase
   Glyoxylate + H2O + NAD+ -> 2 H+ + NADH + Oxalate  (cytosol)
   Genes: WP_091612603.1 or WP_091624131.1

Glycogen Metabolism
1. Glycogen hydrolysis by samylases
   1124 H2O + Glycogen (n=1500 repeat units) (glc alpha 1,4/6 glc) -> 750 D-Glucose + 375 Maltose  (extracellular space)
   Genes: WP_091627791.1

Calvin cycle/Pentose phosphate pathway
1. Glyoxalase I; Ni-dependent, EC 4.4.1.5
   (R)-S-Lactoylglutathione <-> Reduced glutathione + Methylglyoxal  (cytosol)
   Genes: WP_091617223.1

Glutathione metabolism
1. Glutathione peridoxase, EC 1.11.1.9
   2 Reduced glutathione + Hydrogen peroxide -> Oxidized glutathione + 2 H2O  (cytosol)
   Genes: WP_091622000.1
2. 5-Oxoproline amidohydrolase (ATP-hydrolysing) (ir), EC 3.5.2.9
   ATP + 2 H2O + 5-Oxoproline -> ADP + L-Glutamate + H+ + Phosphate  (cytosol)
   Genes: WP_091611709.1 or WP_091618034.1

Putative Transporters
1. 3-hydroxycinnamic acid transport via proton symport, reversible
   3-hydroxycinnamic acid [extracellular space] + H+ [extracellular space] <-> 3-hydroxycinnamic acid [cytosol] + H+ [cytosol]
   Genes: WP_091619842.1
2. 3-(3-hydroxyphenyl)propionate transport via proton symport, reversible
   3-(3-hydroxy-phenyl)propionate [extracellular space] + H+ [extracellular space] <-> 3-(3-hydroxy-phenyl)propionate [cytosol] + H+ [cytosol]
   Genes: WP_091619842.1

Terpenoid backbone biosynthesis
1. Hydroxymethylglutaryl-CoA lyase, EC 4.1.3.4
   Hydroxymethylglutaryl CoA -> Acetoacetate + Acetyl-CoA  (cytosol)
   Genes: WP_091620943.1 or WP_091629225.1

Channel-type facilitator
1. Potassium transport out via proton antiport
   Potassium [cytosol] + H+ [extracellular space] -> H+ [cytosol] + Potassium [extracellular space]
   Genes: WP_091627681.1
2. Nitrite transport, extracellular
   Nitrite [cytosol] -> Nitrite [extracellular space]
   Genes: WP_091626108.1

Laminarine Metabolism
1. Laminaribiase
   H2O + Laminaribiose -> 2 D-Glucose  (cytosol)
   Genes: WP_091616935.1 or WP_091617229.1
2. Laminarinase (extracellular)
   14 H2O + Laminarin (n=30 repeat units, beta -1,3 glc) -> 15 Laminaribiose  (extracellular space)
   Genes: WP_091617534.1

Photosynthesis
1. Mehler reaction, EC 1.6.3.2
   H+ + NADPH + 0.5 O2 -> H2O + NADP+  (cytosol)
   Genes: WP_091625651.1

Inositol phosphate metabolism
1. Myo Inositol 1 phosphate synthase, EC 5.5.1.4
   D-Glucose 6-phosphate -> 1D-myo-Inositol 1-phosphate  (cytosol)
   Genes: WP_091618244.1 or WP_091620012.1 or WP_091624640.1

1 2 Propanediol Catabolism
1. Methylmalonate-semialdehyde dehydrogenase (propanol), EC 1.2.1.87
   CoA + NAD+ + Propanal <-> H+ + NADH + Propanoyl-CoA  (cytosol)
   Genes: WP_091623523.1

Inositol Metabolism
1. Methylmalonate-semialdehyde dehydrogenase (malonic semialdehyde), EC 1.2.1.27
   CoA + Malonate semialdehyde + NAD+ -> Acetyl-CoA + CO2 + NADH  (cytosol)
   Genes: WP_091623523.1

Sugar Metabolism
1. MOTS
   Maltoheptaose -> Maltooligosyltrehalose  (cytosol)
   Genes: WP_091627788.1
2. MOTH
   H2O + Maltooligosyltrehalose -> Maltopentaose + Trehalose  (cytosol)
   Genes: WP_091627852.1

NAD Metabolism
1. Nicotinate-mononucleotide adenylyltransferase, EC 6.3.5.1
   ATP + Deamino-NAD+ + L-Glutamine + H2O -> AMP + L-Glutamate + H+ + NAD+ + Diphosphate  (cytosol)
   Genes: WP_091629790.1
2. Nicotinamide ribonucleotide phosphohydrolase, EC 3.1.3.5
   H2O + NMN -> Phosphate + N Ribosylnicotinamide C11H15N2O5  (cytosol)

Nicotinate and nicotinamide metabolism
1. NAPRTase, EC 2.4.2.11
   H+ + Nicotinate + 5-Phospho-alpha-D-ribose 1-diphosphate -> Nicotinate D-ribonucleotide + Diphosphate  (cytosol)
   Genes: WP_091611363.1

Other
1. Ammomnium proton dissociation
   H+ + Ammonia <-> Ammonium  (cytosol)
   Genes: none (spontaneous)

Biomass and maintenance functions
1. Nucleoside-triphosphatase (ATP), EC 3.6.4.9
   ATP + H2O -> ADP + H+ + Phosphate  (cytosol)
   Genes: WP_091612875.1 or WP_091617512.1 or WP_091624964.1
2. ATP maintenance requirement, EC 3.6.1.15, 3.6.1.3, 3.6.1.5
   ATP + H2O -> ADP + H+ + Phosphate  (cytosol)
   Genes: none (spontaneous)

Gluconeogenesis
1. Pyruvate dehydrogenase (lipoamide), EC 1.2.4.1
   H+ + Pyruvate + Lipoamide -> CO2 + S-Acetyldihydrolipoamide  (cytosol)
   Genes: WP_091626542.1 or WP_091627777.1 or (WP_091610983.1 and WP_091612738.1)
2. Pyruvate dehydrogenase (dihydrolipoamide) reversible, EC 2.3.1.12
   CoA + S-Acetyldihydrolipoamide <-> Acetyl-CoA + Dihydrolipoamide  (cytosol)
   Genes: WP_091610986.1

Respiration
1. Polyphosphate kinase
   ATP + Diphosphate -> ADP + Inorganic triphosphate  (cytosol)
   Genes: WP_091618693.1 or WP_091623217.1
2. Polyphosphate kinase
   ATP + Phosphate -> ADP + Diphosphate  (cytosol)
   Genes: WP_091618693.1

CoA Biosynthesis
1. 4'-Phosphopantothenate:L-cysteine ligase, EC 6.3.2.5
   D-4'-Phosphopantothenate + ATP + L-Cysteine -> N-((R)-4-Phosphopantothenoyl)-L-cysteine + AMP + H+ + Diphosphate  (cytosol)
   Genes: WP_091619159.1

Vitamin B6 metabolism
1. Pyridoxine oxidase, EC 1.4.3.5
   O2 + Pyridoxine -> Hydrogen peroxide + Pyridoxal  (cytosol)
   Genes: WP_091617369.1 or WP_091623827.1

Pyridoxine Metabolism
1. Pyridoxal oxidase, EC 1.4.3.5
   2 Hydrogen peroxide + Pyridoxamine -> 2 H2O + Ammonium + 0.5 O2 + Pyridoxal  (cytosol)
   Genes: WP_091617369.1

Alternate Carbon source
1. Raffinose hydrolase, EC 3.2.1.26
   H2O + Raffinose -> D-Fructose + Melibiose  (periplasm)

Nucleotides
1. Sulfate adenylyltransferase, EC 2.7.7.4
   ATP + H+ + Sulfate -> Adenosine 5'-phosphosulfate + Diphosphate  (cytosol)
   Genes: WP_091619342.1 and WP_091619344.1

Secondary transporters
1. D sorbitol transport in via proton symport
   H+ [extracellular space] + D-Sorbitol [extracellular space] -> H+ [cytosol] + D-Sorbitol [cytosol]
   Genes: WP_091613130.1

Cofactor Metabolism
1. SHCHCS
   Isochorismate + Succinic semialdehyde -> 2-Succinyl-6-hydroxy-2,4-cyclohexadiene-1-carboxylate + Pyruvate  (cytosol)
   Genes: WP_091618386.1
2. SHCHF2
   Fe2+ + Sirohydrochlorin 2 -> 2 H+ + Siroheme  (cytosol)
   Genes: WP_091613244.1

Oxidoreduction of electron transfer metabolites
1. Succinyl-coA reductase (NADPH), EC 1.2.1.76
   H+ + NADPH + Succinyl-CoA <-> CoA + NADP+ + Succinic semialdehyde  (cytosol)
   Genes: WP_091622976.1

Cofactor and Prosthetic Group Metabolism
1. Hydrogen peroxide reductase (thioredoxin), EC 1.11.1.16
   Hydrogen peroxide + Reduced thioredoxin -> 2 H2O + Oxidized thioredoxin  (cytosol)
   Genes: WP_091622000.1 or (WP_091611327.1 and WP_091618657.1) or (WP_091611327.1 and WP_091624505.1)

Tryptophan metabolism
1. Tryptophan transaminase, EC 2.6.1.27
   2-Oxoglutarate + L-Tryptophan <-> L-Glutamate + Indolepyruvate  (cytosol)
   Genes: WP_091615805.1 or WP_091618300.1 or WP_091624493.1

Aminosugar metabolism
1. UDP-N-acetyl-D-glucosamine 2-epimerase (Hydrolysis), EC 5.1.3.7
   H2O + UDP-N-acetyl-D-glucosamine -> N-Acetyl-D-mannosamine + H+ + UDP  (cytosol)
   Genes: WP_091623854.1 or WP_091627099.1

Aromatic Compounds Degradation, Toluene Pathway
1. Toluene monooxygenase  pWW0, EC 1.14.13, 1.14.13.
   H+ + NADH + O2 + Toluene -> H2O + NAD+ + Benzyl alcohol  (cytosol)